7,8-dihydroneopterin triphosphate biosynthesis in Agrobacterium bohemicum

Class: Cofactor biosynthesis. Proteins placed by automatic annotation (unreviewed entries).

Sub-pathway: 7,8-dihydroneopterin triphosphate from GTP
Step 1 of 1: GTP cyclohydrolase I (EC 3.5.4.16). Genes: folE (ATO67_18585, A0A135P8G7)
  GTP + H2O = 7,8-dihydroneopterin 3'-triphosphate + formate + H(+) [RHEA:17473]
